# External stimuli response > toxic compounds > arsenic > glutathione-mediated detoxification > phytochelatin synthase (PCS)

Organism: Brassica rapa
Source: MapMan bin assignment (PLAZA 5.0)

Genes assigned to this bin (5):
BraA02t07857Z, BraA06t27618Z, BraA09t37683Z, BraA09t37684Z, BraA09t42146Z

Identifier: 26.7.2.3.1
Parent bin: External stimuli response > toxic compounds > arsenic > glutathione-mediated detoxification
